Protein homeostasis > ubiquitin-proteasome system > ubiquitin-fold protein conjugation > RUB/NEDD8 conjugation (neddylation) > RUB activating E1 heterodimer > small component AXR1/AXL
Chenopodium quinoa, MapMan bin assignment (PLAZA 5.0)

Identifier: 19.2.2.3.2.2
Parent bin: Protein homeostasis > ubiquitin-proteasome system > ubiquitin-fold protein conjugation > RUB/NEDD8 conjugation (neddylation) > RUB activating E1 heterodimer

Genes assigned to this bin (2):
- LOC110738077 (NEDD8-activating enzyme E1 regulatory subunit AXR1-like)
- LOC110688240 (NEDD8-activating enzyme E1 regulatory subunit AXR1-like)
